One subsystem of Gut microbiome atlas model msp_0949, a genome-scale metabolic model of unclassified Erysipelotrichaceae (metagenomic species pangenome msp_0949): 159 reactions.
The model file names no subsystems; reactions are grouped by the subsystem or pathway that their identifiers have in BiGG, VMH, KEGG or MetaCyc, so a group may be only a fragment of its pathway.

reaction | equation | compartment | EC | gene rule | PMID
t_Cl | Cl- [boundary] ⇌ Cl- [cytosol] | several | - | - | -
t_Sulfate | Sulfate [boundary] ⇌ Sulfate [cytosol] | several | - | - | -
t_Cu2+ | Cu2+ [boundary] ⇌ Cu2+ [cytosol] | several | - | - | -
t_Mg | Mg [boundary] ⇌ Mg [cytosol] | several | - | - | -
t_Ca2+ | Ca2+ [boundary] ⇌ Ca2+ [cytosol] | several | - | - | -
t_NH3 | NH3 [boundary] ⇌ NH3 [cytosol] | several | - | - | -
t_H2O | H2O [boundary] ⇌ H2O [cytosol] | several | - | - | -
t_Biomass | Biomass [boundary] ⇌ Biomass [cytosol] | several | - | - | -
t_Butyrate | Butyrate [boundary] ⇌ Butyrate [cytosol] | several | - | - | -
t_D-Lactate | D-Lactate [boundary] ⇌ D-Lactate [cytosol] | several | - | - | -
t_Ethanol | Ethanol [boundary] ⇌ Ethanol [cytosol] | several | - | - | -
t_Formate | Formate [boundary] ⇌ Formate [cytosol] | several | - | - | -
t_H2 | H2 [boundary] ⇌ H2 [cytosol] | several | - | - | -
t_L-Lactate | L-Lactate [boundary] ⇌ L-Lactate [cytosol] | several | - | - | -
t_Nitrite | Nitrite [boundary] ⇌ Nitrite [cytosol] | several | - | - | -
t_Phosphate | Phosphate [boundary] ⇌ Phosphate [cytosol] | several | - | - | -
t_Propionate | Propionate [boundary] ⇌ Propionate [cytosol] | several | - | - | -
t_O2 | O2 [boundary] ⇌ O2 [cytosol] | several | - | - | -
t_D-Glucose | D-Glucose [boundary] ⇌ D-Glucose [cytosol] | several | - | - | -
t_CO2 | CO2 [boundary] ⇌ CO2 [cytosol] | several | - | - | -
t_Acetate | Acetate [boundary] ⇌ Acetate [cytosol] | several | - | - | -
t_Succinate | Succinate [boundary] ⇌ Succinate [cytosol] | several | - | - | -
t_H2S | H2S [boundary] ⇌ H2S [cytosol] | several | - | - | -
t_Fe2 | Fe2+ [boundary] ⇌ Fe2+ [cytosol] | several | - | - | -
t_fe3 | fe3 [boundary] ⇌ fe3 [cytosol] | several | - | - | -
t_Acetaldehyde | Acetaldehyde [boundary] ⇌ Acetaldehyde [cytosol] | several | - | - | -
t_Adenosine | Adenosine [boundary] ⇌ Adenosine [cytosol] | several | - | - | -
t_AMP | AMP [boundary] ⇌ AMP [cytosol] | several | - | - | -
t_Amylotriose | Amylotriose [boundary] ⇌ Amylotriose [cytosol] | several | - | - | -
t_BIOT | BIOT [boundary] ⇌ BIOT [cytosol] | several | - | - | -
t_Choline | Choline [boundary] ⇌ Choline [cytosol] | several | - | - | -
t_Cytidine | Cytidine [boundary] ⇌ Cytidine [cytosol] | several | - | - | -
t_Cytosine | Cytosine [boundary] ⇌ Cytosine [cytosol] | several | - | - | -
t_DAlanine | D-Alanine [boundary] ⇌ D-Alanine [cytosol] | several | - | - | -
t_Deoxyadenosine | Deoxyadenosine [boundary] ⇌ Deoxyadenosine [cytosol] | several | - | - | -
t_Deoxyguanosine | Deoxyguanosine [boundary] ⇌ Deoxyguanosine [cytosol] | several | - | - | -
t_Deoxyinosine | Deoxyinosine [boundary] ⇌ Deoxyinosine [cytosol] | several | - | - | -
t_Deoxyuridine | Deoxyuridine [boundary] ⇌ Deoxyuridine [cytosol] | several | - | - | -
t_DRibose | D-Ribose [boundary] ⇌ D-Ribose [cytosol] | several | - | - | -
t_Glycerol | Glycerol [boundary] ⇌ Glycerol [cytosol] | several | - | - | -
t_GSH | GSH [boundary] ⇌ GSH [cytosol] | several | - | - | -
t_Guanine | Guanine [boundary] ⇌ Guanine [cytosol] | several | - | - | -
t_H2S2O3 | H2S2O3 [boundary] ⇌ H2S2O3 [cytosol] | several | - | - | -
t_Heme | Heme [boundary] ⇌ Heme [cytosol] | several | - | - | -
t_Homocysteine | Homocysteine [boundary] ⇌ Homocysteine [cytosol] | several | - | - | -
t_HYXN | HYXN [boundary] ⇌ HYXN [cytosol] | several | - | - | -
t_Inosine | Inosine [boundary] ⇌ Inosine [cytosol] | several | - | - | -
t_LACT | LACT [boundary] ⇌ LACT [cytosol] | several | - | - | -
t_LAlanine | L-Alanine [boundary] ⇌ L-Alanine [cytosol] | several | - | - | -
t_LArabinose | L-Arabinose [boundary] ⇌ L-Arabinose [cytosol] | several | - | - | -
t_LArginine | L-Arginine [boundary] ⇌ L-Arginine [cytosol] | several | - | - | -
t_LAsparagine | L-Asparagine [boundary] ⇌ L-Asparagine [cytosol] | several | - | - | -
t_LAspartate | L-Aspartate [boundary] ⇌ L-Aspartate [cytosol] | several | - | - | -
t_LCysteine | L-Cysteine [boundary] ⇌ L-Cysteine [cytosol] | several | - | - | -
t_LGlutamate | L-Glutamate [boundary] ⇌ L-Glutamate [cytosol] | several | - | - | -
t_LGlutamine | L-Glutamine [boundary] ⇌ L-Glutamine [cytosol] | several | - | - | -
t_LHistidine | L-Histidine [boundary] ⇌ L-Histidine [cytosol] | several | - | - | -
t_LInositol | L-Inositol [boundary] ⇌ L-Inositol [cytosol] | several | - | - | -
t_LIsoleucine | L-Isoleucine [boundary] ⇌ L-Isoleucine [cytosol] | several | - | - | -
t_LLeucine | L-Leucine [boundary] ⇌ L-Leucine [cytosol] | several | - | - | -
t_LLysine | L-Lysine [boundary] ⇌ L-Lysine [cytosol] | several | - | - | -
t_LMethionine | L-Methionine [boundary] ⇌ L-Methionine [cytosol] | several | - | - | -
t_LPhenylalanine | L-Phenylalanine [boundary] ⇌ L-Phenylalanine [cytosol] | several | - | - | -
t_LThreonine | L-Threonine [boundary] ⇌ L-Threonine [cytosol] | several | - | - | -
t_LTryptophan | L-Tryptophan [boundary] ⇌ L-Tryptophan [cytosol] | several | - | - | -
t_LTyrosine | L-Tyrosine [boundary] ⇌ L-Tyrosine [cytosol] | several | - | - | -
t_LValine | L-Valine [boundary] ⇌ L-Valine [cytosol] | several | - | - | -
t_Maltose | Maltose [boundary] ⇌ Maltose [cytosol] | several | - | - | -
t_Niacin | Niacin [boundary] ⇌ Niacin [cytosol] | several | - | - | -
t_Ornithine | Ornithine [boundary] ⇌ Ornithine [cytosol] | several | - | - | -
t_PPi | PPi [boundary] ⇌ PPi [cytosol] | several | - | - | -
t_Pyridoxol | Pyridoxol [boundary] ⇌ Pyridoxol [cytosol] | several | - | - | -
t_XAN | XAN [boundary] ⇌ XAN [cytosol] | several | - | - | -
t_1,3Propanediol | 1,3-Propanediol [boundary] ⇌ 1,3-Propanediol [cytosol] | several | - | - | -
t_5Deoxyadenosine | 5'-Deoxyadenosine [boundary] ⇌ 5'-Deoxyadenosine [cytosol] | several | - | - | -
t_Acetoacetate | Acetoacetate [boundary] ⇌ Acetoacetate [cytosol] | several | - | - | -
t_BET | BET [boundary] ⇌ BET [cytosol] | several | - | - | -
t_Citrate | Citrate [boundary] ⇌ Citrate [cytosol] | several | - | - | -
t_CysGly | Cys-Gly [boundary] ⇌ Cys-Gly [cytosol] | several | - | - | -
t_Dulcose | Dulcose [boundary] ⇌ Dulcose [cytosol] | several | - | - | -
t_Glycine | Glycine [boundary] ⇌ Glycine [cytosol] | several | - | - | -
t_Glycolaldehyde | Glycolaldehyde [boundary] ⇌ Glycolaldehyde [cytosol] | several | - | - | -
t_LProline | L-Proline [boundary] ⇌ L-Proline [cytosol] | several | - | - | -
t_Maltohexaose | Maltohexaose [boundary] ⇌ Maltohexaose [cytosol] | several | - | - | -
t_Methanol | Methanol [boundary] ⇌ Methanol [cytosol] | several | - | - | -
t_NAcetylDglucosamine | N-Acetyl-D-glucosamine [boundary] ⇌ N-Acetyl-D-glucosamine [cytosol] | several | - | - | -
t_PM | PM [boundary] ⇌ PM [cytosol] | several | - | - | -
t_Putrescine | Putrescine [boundary] ⇌ Putrescine [cytosol] | several | - | - | -
t_Pyridoxal | Pyridoxal [boundary] ⇌ Pyridoxal [cytosol] | several | - | - | -
t_Riboflavin | Riboflavin [boundary] ⇌ Riboflavin [cytosol] | several | - | - | -
t_Salicin | Salicin [boundary] ⇌ Salicin [cytosol] | several | - | - | -
t_Sorbitol | Sorbitol [boundary] ⇌ Sorbitol [cytosol] | several | - | - | -
t_Spermidine | Spermidine [boundary] ⇌ Spermidine [cytosol] | several | - | - | -
t_Sucrose | Sucrose [boundary] ⇌ Sucrose [cytosol] | several | - | - | -
t_Taurine | Taurine [boundary] ⇌ Taurine [cytosol] | several | - | - | -
t_Thiamin | Thiamin [boundary] ⇌ Thiamin [cytosol] | several | - | - | -
t_Thymidine | Thymidine [boundary] ⇌ Thymidine [cytosol] | several | - | - | -
t_Thyminose | Thyminose [boundary] ⇌ Thyminose [cytosol] | several | - | - | -
t_TRHL | TRHL [boundary] ⇌ TRHL [cytosol] | several | - | - | -
t_Uracil | Uracil [boundary] ⇌ Uracil [cytosol] | several | - | - | -
t_Uridine | Uridine [boundary] ⇌ Uridine [cytosol] | several | - | - | -
t_Ursin | Ursin [boundary] ⇌ Ursin [cytosol] | several | - | - | -
t_Mn2+ | Mn2+ [boundary] ⇌ Mn2+ [cytosol] | several | - | - | -
t_Formaldehyde | Formaldehyde [boundary] ⇌ Formaldehyde [cytosol] | several | - | - | -
t_Fumarate | Fumarate [boundary] ⇌ Fumarate [cytosol] | several | - | - | -
t_Oxidized glutathione | Oxidized glutathione [boundary] ⇌ Oxidized glutathione [cytosol] | several | - | - | -
t_Adenine | Adenine [boundary] ⇌ Adenine [cytosol] | several | - | - | -
t_Nicotinamide | Nicotinamide [boundary] ⇌ Nicotinamide [cytosol] | several | - | - | -
t_Co2+ | Co2+ [boundary] ⇌ Co2+ [cytosol] | several | - | - | -
t_D-Glutamate | D-Glutamate [boundary] ⇌ D-Glutamate [cytosol] | several | - | - | -
t_Nitrate | Nitrate [boundary] ⇌ Nitrate [cytosol] | several | - | - | -
t_Chorismate | Chorismate [boundary] ⇌ Chorismate [cytosol] | several | - | - | -
t_Folate | Folate [boundary] ⇌ Folate [cytosol] | several | - | - | -
t_N-Acetyl-D-mannosamine | N-Acetyl-D-mannosamine [boundary] ⇌ N-Acetyl-D-mannosamine [cytosol] | several | - | - | -
t_Siroheme | Siroheme [boundary] ⇌ Siroheme [cytosol] | several | - | - | -
t_Selenate | Selenate [boundary] ⇌ Selenate [cytosol] | several | - | - | -
t_Menaquinone 7 | Menaquinone 7 [boundary] ⇌ Menaquinone 7 [cytosol] | several | - | - | -
NADH dehydrogenase (menaquinone-7 & 4 protons) | NADH [cytosol] + 5 H+ [cytosol] + Menaquinone 7 [cytosol] → NAD [cytosol] + mql7 [cytosol] + 4 H+ [extracellularC] | several | 1.6.5.3 | - | -
NADH dehydrogenase (Menaquinone 7 & 2 protons) | NADH [cytosol] + 3 H+ [cytosol] + Menaquinone 7 [cytosol] → NAD [cytosol] + mql7 [cytosol] + 2 H+ [extracellularC] | several | - | - | -
t_2-Demethylmenaquinone 8 | 2-Demethylmenaquinone 8 [boundary] ⇌ 2-Demethylmenaquinone 8 [cytosol] | several | - | - | -
NADH dehydrogenase (demethylmenaquinone-8 & 3 protons) (periplasm) | NADH [cytosol] + 2-Demethylmenaquinone 8 [cytosol] + H+ [extracellularC] → NAD [cytosol] + 2-Demethylmenaquinol 8 [cytosol] | several | 1.6.5.3 | - | -
NADH dehydrogenase (demethylmenaquinone-8 & 2.8 protons) | NADH [cytosol] + 3.8 H+ [cytosol] + 2-Demethylmenaquinone 8 [cytosol] → NAD [cytosol] + 2-Demethylmenaquinol 8 [cytosol] + 2.8 H+ [extracellularC] | several | 1.6.5.3 | - | -
t_Menaquinone 8 | Menaquinone 8 [boundary] ⇌ Menaquinone 8 [cytosol] | several | - | - | -
NADH dehydrogenase (menaquinone-8 & 3 protons) (periplasm) | NADH [cytosol] + 4 H+ [cytosol] + Menaquinone 8 [cytosol] → NAD [cytosol] + Menaquinol 8 [cytosol] + 3 H+ [extracellularC] | several | 1.6.5.3 | - | -
NADH dehydrogenase (menaquinone-8 & 2 protons) | NADH [cytosol] + 3 H+ [cytosol] + Menaquinone 8 [cytosol] → NAD [cytosol] + Menaquinol 8 [cytosol] + 2 H+ [extracellularC] | several | 1.6.5.3 | - | -
t_Ubiquinone-8 | Ubiquinone-8 [boundary] ⇌ Ubiquinone-8 [cytosol] | several | - | - | -
t_2-Oxobutyrate | 2-Oxobutyrate [boundary] ⇌ 2-Oxobutyrate [cytosol] | several | - | - | -
t_3MOP | 3MOP [boundary] ⇌ 3MOP [cytosol] | several | - | - | -
t_Neu5Ac | Neu5Ac [boundary] ⇌ Neu5Ac [cytosol] | several | - | - | -
t_Glycerol-3-phosphate | Glycerol-3-phosphate [boundary] ⇌ Glycerol-3-phosphate [cytosol] | several | - | - | -
t_H+ | H+ [boundary] ⇌ H+ [cytosol] | several | - | - | -
t_indol | indol [boundary] ⇌ indol [cytosol] | several | - | - | -
t_Nicotinamide ribonucleotide | Nicotinamide ribonucleotide [boundary] ⇌ Nicotinamide ribonucleotide [cytosol] | several | - | - | -
t_PAN | PAN [boundary] ⇌ PAN [cytosol] | several | - | - | -
t_Pyridoxal phosphate | Pyridoxal phosphate [boundary] ⇌ Pyridoxal phosphate [cytosol] | several | - | - | -
t_Zn2+ | Zn2+ [boundary] ⇌ Zn2+ [cytosol] | several | - | - | -
t_1,2-Diacyl-sn-glycerol dioctadecanoyl | 1,2-Diacyl-sn-glycerol dioctadecanoyl [boundary] ⇌ 1,2-Diacyl-sn-glycerol dioctadecanoyl [cytosol] | several | - | - | -
t_meso-2,6-Diaminopimelate | meso-2,6-Diaminopimelate [boundary] ⇌ meso-2,6-Diaminopimelate [cytosol] | several | - | - | -
t_L-Serine | L-Serine [boundary] ⇌ L-Serine [cytosol] | several | - | - | -
t_D-Fructose | D-Fructose [boundary] ⇌ D-Fructose [cytosol] | several | - | - | -
t_D-Mannose | D-Mannose [boundary] ⇌ D-Mannose [cytosol] | several | - | - | -
t_D-Mannitol | D-Mannitol [boundary] ⇌ D-Mannitol [cytosol] | several | - | - | -
t_beta D-Galactose | beta D-Galactose [boundary] ⇌ beta D-Galactose [cytosol] | several | - | - | -
t_L-Fucose | L-Fucose [boundary] ⇌ L-Fucose [cytosol] | several | - | - | -
t_Arabinan | Arabinan [boundary] ⇌ Arabinan [cytosol] | several | - | - | -
t_Starch | Starch [boundary] ⇌ Starch [cytosol] | several | - | - | -
t_octanoate | octanoate [boundary] ⇌ octanoate [cytosol] | several | - | - | -
t_Melibiose | Melibiose [boundary] ⇌ Melibiose [cytosol] | several | - | - | -
t_Amylose | Amylose [boundary] ⇌ Amylose [cytosol] | several | - | - | -
t_Raffinose_Melitose | Melitose [boundary] ⇌ Melitose [cytosol] | several | - | - | -
t_Isovaleric_acid | Isovaleric acid [boundary] ⇌ Isovaleric acid [cytosol] | several | - | - | -
t_H2O2 | H2O2 [boundary] ⇌ H2O2 [cytosol] | several | - | - | -
t_Nitric_oxide | NO [boundary] ⇌ NO [cytosol] | several | - | - | -
NADH dehydrogenase (ubiquinone-8 & 3 protons) (periplasm) | NADH [cytosol] + 4 H+ [cytosol] + Ubiquinone-8 [cytosol] → NAD [cytosol] + Ubiquinol-8 [cytosol] + 3 H+ [extracellularC] | several | 1.6.5.3 | - | -
NADH:ubiquinone oxidoreductase | QH2 [cytosol] → Q [cytosol] + 2 H+ [extracellularC] | several | 1.6.5.3, 1.6.99.3 | - | -
NADH dehydrogenase (ubiquinone-8 & 4 protons) | NADH [cytosol] + 5 H+ [cytosol] + Ubiquinone-8 [cytosol] → NAD [cytosol] + Ubiquinol-8 [cytosol] + 4 H+ [extracellularC] | several | 1.6.5.3 | - | -
NADH dehydrogenase (methylmenaquinone-7 & 4 protons) | NADH [cytosol] + 5 H+ [cytosol] + methylmenaquinone 7 [cytosol] → NAD [cytosol] + methymenaquinol 7 [cytosol] + 4 H+ [extracellularC] | several | 1.6.5.3 | - | -
NADH dehydrogenase (ubiquinone-8 & 3.5 protons) | NADH [cytosol] + 4.5 H+ [cytosol] + Ubiquinone-8 [cytosol] → NAD [cytosol] + Ubiquinol-8 [cytosol] + 3.5 H+ [extracellularC] | several | 1.6.5.3 | - | -
t_Sulfite | Sulfite [boundary] ⇌ Sulfite [cytosol] | several | - | - | -

Subsystem: Transport